Complement and coagulation cascades - Bison bison bison (American bison)
KEGG pathway bbis04610
Organism: Bison bison bison (American bison) (Eukaryotes > Animals > Mammals > Artiodactyla)
The steps and any description are KEGG's general ones. This genome's genes are matched to them by orthology.
Class: Organismal Systems > Immune system

The complement system is a proteolytic cascade in blood plasma and a mediator of innate immunity, a nonspecific defense mechanism against pathogens. There are three pathways of complement activation: the classical pathway, the lectin pathway, and the alternative pathway. All of these pathways generate a crucial enzymatic activity that, in turn, generates the effector molecules of complement. The main consequences of complement activation are the opsonization of pathogens, the recruitment of inflammatory and immunocompetent cells, and the direct killing of pathogens. Blood coagulation is another series of proenzyme-to-serine protease conversions, culminating the formation of thrombin, the enzyme responsible for the conversion of soluble fibrinogen to the insoluble fibrin clot. Protease-activated receptors, such as those activated by thrombin, are members of G protein-coupled receptors and function as a mediator of innate immunity. The kallikrein-kinin system is an endogenous metabolic cascade, triggering of which results in the release of vasoactive kinins (bradykinin-related peptides). Kinin peptides are implicated in many physiological and pathological processes including the regulation of blood pressure and sodium homeostasis, inflammatory processes, and the cardioprotective effects of preconditioning.

Interactions and regulation (reference wiring, genes placed by orthology):
  F7 activates Coagulation factor VIIa.
  C3 activates Complement C3(H2O).
  The complex of Complement C3(H2O) + CFD activates Complement C3(H2O)/Complement factor Bb.
  Complement C3(H2O)/Complement factor Bb activates C3.
  C3 activates Complement component 3b.
  SERPINC1/SERPINA5 inhibits Coagulation factor IXa.
  The complex of Coagulation factor IXa + Coagulation factor VIIIa activates F10.
  F10 activates Coagulation factor Xa.
  VWF activates Coagulation factor VIIIa.
  SERPINC1/SERPING1 inhibits Coagulation factor XIa, Coagulation factor XIIa and Plasma kallikrein.
  Coagulation factor XIIa activates F11 and KLKB1.
  F11 activates Coagulation factor XIa.
  Coagulation factor XIa activates 104997790 [F9].
  104997790 [F9] activates Coagulation factor IXa.
  KLKB1 activates Plasma kallikrein.
  Plasma kallikrein activates F12, KNG1 and PLG.
  F12 activates Coagulation factor XIIa.
  KNG1 activates Bradykinin.
  Bradykinin activates BDKRB1/BDKRB2.
  PLG activates Plasmin.
  Plasmin activates C3 and C5.
  C3 activates C3a anaphylatoxin.
  C3a anaphylatoxin activates C3AR1.
  C5 activates Complement component 5b and C5a anaphylatoxin.
  C5a anaphylatoxin activates C5AR1.
  SERPING1 inhibits C1QA group (C1QA, C1QB, C1QC, C1R, C1S) and the complex of MBL2/104984447 [MBL] + MASP1/MASP2.
  C1QA group activates 104983996 [C4] and C2.
  104983996 [C4] activates Complement component 4b/Complement component 2a.
  Complement component 4b/Complement component 2a activates C3.
  C2 activates Complement component 4b/Complement component 2a.
  The complex of MBL2/104984447 [MBL] + MASP1/MASP2 activates 104983996 [C4] and C2.
  CFD activates the complex of Complement C3(H2O) + CFB.
  TFPI inhibits Coagulation factor VIIa and Coagulation factor Xa.
  The complex of F3 + Coagulation factor VIIa activates F10.
  The complex of Coagulation factor Xa + Coagulation factor Va activates F2.
  F2 activates Thrombin.
  Thrombin activates FGA/FGB/FGG, F13A1, F2R, F2RL2/F2RL3, CPB2, C3 and C5.
  F13A1 activates Coagulation factor XIIIa.
  CPB2 inhibits Plasmin.
  FGA/FGB/FGG activates Fibrin.
  F5 activates Coagulation factor Va.
  SERPINA5 inhibits APC.
  APC inhibits SERPINE1 group (SERPINE1, SERPINB2, SERPINA5, SERPINE2, 105004649 [SERPINB2]).
  APC activates F2R.
  SERPINE1 group inhibits PLAT and PLAU.
  PLAU activates PLG and PLAUR.
  PLAT activates PLG.
  The complex of Complement component 3b + CFD activates Complement component 3b/Complement factor Bb.
  Complement component 3b/Complement factor Bb activates C3.
  CFD activates the complex of Complement component 3b + CFB.
  104981850 [CFHR1_2_3]/104981884 [CFHR1_2_3] inhibits 104998845 [CFH].
  SERPINC1/SERPINA5 inhibits Coagulation factor Xa.
  The complex of Thrombin + THBD + PROCR activates PROC.
  PROC activates APC.
  The complex of APC + PROS1 inhibits Coagulation factor Va and Coagulation factor VIIIa.
  A2M inhibits PLAU.
  SERPINA1/SERPING1 inhibits PLAU.
  The complex of C4BPA group (C4BPA, C4BPB, 104998882 [C4BPA], 104981886 [CD46], 104986322 [CD46]) + CFI activates Complement component 4b.
  Complement component 4b/Complement component 2a/Complement component 3b activates C5.
  Complement component 3b/Complement factor Bb activates C5.
  The complex of CFI + 104998845 [CFH]/104981886 [CD46]/104986322 [CD46] activates Complement component 3b.
  Complement component 3b activates 104983388 [VSIG4].
  SERPINC1 group (SERPINC1, SERPINA5, SERPIND1, SERPINE2) inhibits Thrombin.
  A2M inhibits Thrombin.
  A2M inhibits Plasmin.
  SERPINF2 group (SERPINF2, SERPINA1, SERPINE2, SERPING1) inhibits Plasmin.
  CD59 inhibits Complement component 5b.
  CFI activates Complement iC3b.
  Complement iC3b activates 104983388 [VSIG4], CR2, ITGAM/ITGB2 and ITGAX/ITGB2.
  Complement component 3d activates CR2.
  104988313 [CLU]/104988749 [CLU] inhibits Complement component 5b.
  VTN inhibits the complex of C6 group (C6, C7, C8A, C8B, C8G, C9) + Complement component 5b.

Genes:
  C3 (104979920): complement C3 [K03990]
  C1QA (104981091): complement C1q subcomponent subunit A [K03986]
  C1QC (104981092): complement C1q subcomponent subunit C [K03988]
  C1QB (104981094): complement C1q subcomponent subunit B [K03987]
  104981850: complement factor H-related protein 1/2/3 [K23815]
  104981884: complement factor H-related protein 1/2/3 [K23815]
  104981886: membrane cofactor protein-like [K04007]
  F10 (104982128): coagulation factor X [K01314; EC 3.4.21.6]
  F7 (104982129): coagulation factor VII isoform X1 [K01320; EC 3.4.21.21]
  CD59 (104982457): CD59 glycoprotein [K04008]
  SERPINE1 (104983114): plasminogen activator inhibitor 1 [K03982]
  104983388: V-set and immunoglobulin domain-containing protein 4 [K19822]
  C2 (104983805): LOW QUALITY PROTEIN: complement C2 [K01332; EC 3.4.21.43]
  CFB (104983806): complement factor B [K01335; EC 3.4.21.47]
  104983996: complement C4-A-like [K03989]
  SERPING1 (104984020): plasma protease C1 inhibitor [K04001]
  104984447: mannose-binding lectin [K03991]
  ITGB2 (104984916): integrin beta-2 [K06464]
  KLKB1 (104985562): plasma kallikrein [K01324; EC 3.4.21.34]
  F11 (104985563): coagulation factor XI [K01323; EC 3.4.21.27]
  F13A1 (104985598): coagulation factor XIII A chain [K03917; EC 2.3.2.13]
  SERPINA1 (104985845): alpha-1-antitrypsin [K03984]
  SERPINA5 (104985851): plasma serine protease inhibitor [K03913]
  THBD (104985953): thrombomodulin [K03907]
  F5 (104986230): coagulation factor V [K03902]
  104986322: membrane cofactor protein isoform X1 [K04007]
  SERPINE2 (104986461): glia-derived nexin [K16643]
  ITGAM (104986687): integrin alpha-M [K06461]
  ITGAX (104986688): integrin alpha-X [K06462]
  PROC (104987166): vitamin K-dependent protein C [K01344; EC 3.4.21.69]
  104988313: clusterin [K17252]
  104988749: LOW QUALITY PROTEIN: clusterin-like [K17252]
  C8G (104988965): complement component C8 gamma chain [K03999]
  FGG (104989146): fibrinogen gamma chain isoform X1 [K03905]
  FGA (104989147): fibrinogen alpha chain [K03903]
  FGB (104989148): fibrinogen beta chain [K03904]
  PLG (104989265): plasminogen [K01315; EC 3.4.21.7]
  F2 (104990341): prothrombin isoform X1 [K01313; EC 3.4.21.5]
  CFD (104991904): complement factor D [K01334; EC 3.4.21.46]
  C1R (104992161): complement C1r subcomponent [K01330; EC 3.4.21.41]
  C1S (104992162): complement C1s subcomponent [K01331; EC 3.4.21.42]
  VWF (104992339): LOW QUALITY PROTEIN: von Willebrand factor [K03900]
  F2RL3 (104992659): LOW QUALITY PROTEIN: proteinase-activated receptor 4 [K04236]
  SERPIND1 (104993175): heparin cofactor 2 [K03912]
  PLAT (104993222): tissue-type plasminogen activator [K01343; EC 3.4.21.68]
  F12 (104993332): coagulation factor XII [K01328; EC 3.4.21.38]
  F2RL2 (104994141): proteinase-activated receptor 3 [K04235]
  F2R (104994159): proteinase-activated receptor 1 [K03914]
  PROS1 (104994377): vitamin K-dependent protein S [K03908]
  C5 (104994765): complement C5 [K03994]
  C3AR1 (104995486): C3a anaphylatoxin chemotactic receptor [K04009]
  A2M (104995497): alpha-2-macroglobulin [K03910]
  MASP2 (104995849): mannan-binding lectin serine protease 2 isoform X1 [K03993; EC 3.4.21.104]
  SERPINC1 (104995991): antithrombin-III [K03911]
  BDKRB2 (104996977): B2 bradykinin receptor [K03916]
  BDKRB1 (104996978): B1 bradykinin receptor isoform X1 [K03915]
  PLAU (104997520): urokinase-type plasminogen activator [K01348; EC 3.4.21.73]
  PLAUR (104997657): urokinase plasminogen activator surface receptor isoform X1 [K03985]
  C5AR1 (104997735): C5a anaphylatoxin chemotactic receptor 1 [K04010]
  104997790: LOW QUALITY PROTEIN: coagulation factor IX-like [K01321; EC 3.4.21.22]
  C6 (104998522): complement component C6 [K03995]
  C7 (104998524): complement component C7 [K03996]
  C9 (104998533): complement component C9 [K04000]
  KNG1 (104998627): kininogen-1 isoform X1 [K03898]
  MASP1 (104998636): mannan-binding lectin serine protease 1 isoform X1 [K03992; EC 3.4.21.-]
  C4BPB (104998836): C4b-binding protein beta chain isoform X1 [K04003]
  C4BPA (104998837): C4b-binding protein alpha chain isoform X1 [K04002]
  CD55 (104998842): complement decay-accelerating factor isoform X1 [K04006]
  CR2 (104998843): complement receptor type 2 isoform X1 [K04012]
  104998845: LOW QUALITY PROTEIN: complement factor H-like [K04004]
  104998882: complement component 4 binding protein alpha [K04002]
  CPB2 (104999147): carboxypeptidase B2 isoform X1 [K01300; EC 3.4.17.20]
  SERPINB2 (104999222): plasminogen activator inhibitor 2 [K19821]
  PROCR (104999342): endothelial protein C receptor isoform X1 [K06557]
  C8A (105000169): complement component C8 alpha chain [K03997]
  C8B (105000170): complement component C8 beta chain [K03998]
  MBL2 (105000624): mannose-binding protein C [K03991]
  CFI (105002079): complement factor I [K01333; EC 3.4.21.45]
  TFPI (105002882): tissue factor pathway inhibitor isoform X1 [K03909]
  F3 (105003348): tissue factor [K03901]
  SERPINF2 (105003895): alpha-2-antiplasmin isoform X1 [K03983]
  VTN (105003960): vitronectin [K06251]
  105004649: plasminogen activator inhibitor 2 [K19821]

Compounds on the reference map, across all species:
Fibrin; Bradykinin; Plasmin; Thrombin; Coagulation factor Xa; Plasma kallikrein; C3a anaphylatoxin; Coagulation factor IXa; Coagulation factor XIa; Coagulation factor VIIa; Coagulation factor XIIa; Coagulation factor Va; Coagulation factor VIIIa; C5a anaphylatoxin; Complement component 2a; Complement component 2b; Complement component 3b; Complement component 3f; Complement iC3b; Complement component 3dg; Complement component 3c; Complement component 3d; Complement C3(H2O); Complement factor Bb; Complement component 4a; Complement component 4b; Complement component 4c; Complement component 4d; Complement component 5b; Coagulation factor XIIIa; APC

Related pathways:
  Platelet activation; B cell receptor signaling pathway; Inflammatory mediator regulation of TRP channels
